# Basal transcription factors - Styela clava (leathery sea squirt)
KEGG pathway sclv03022
Organism: Styela clava (leathery sea squirt) (Eukaryotes > Animals > other Chordates > Tunicates)
The steps and any description are KEGG's general ones. This genome's genes are matched to them by orthology.
Class: Genetic Information Processing > Transcription

Genes
- 120327834: transcription initiation factor IIA subunit 1-like [K03122]
- 120328242: transcription initiation factor IIA subunit 2-like [K03123]
- 120332451: transcription initiation factor IIA subunit 2-like [K03123]
- 120344011: transcription initiation factor IIB-like [K03124]
- 120326027: TATA-box-binding protein 2-like isoform X1 [K03120]
- 120345606: TATA-box-binding protein-like [K03120]
- 120346332: transcription initiation factor TFIID subunit 1-like [K03125; EC 2.3.1.48, 2.7.11.1]
- 120345554: transcription initiation factor TFIID subunit 2-like [K03128]
- 120338522: LOW QUALITY PROTEIN: transcription initiation factor TFIID subunit 7-like [K03132]
- 120339538: transcription initiation factor TFIID subunit 8-like [K14649]
- 120346397: transcription initiation factor TFIID subunit 3-like [K14650]
- 120342389: transcription initiation factor TFIID subunit 10-like [K03134]
- 120334457: TAF5-like RNA polymerase II p300/CBP-associated factor-associated factor 65 kDa subunit 5L [K03130]
- 120332770: transcription initiation factor TFIID subunit 4-like [K03129]
- 120339507: transcription initiation factor TFIID subunit 12-like [K03126]
- 120328012: transcription initiation factor TFIID subunit 6-like isoform X1 [K03131]
- 120340749: TAF6-like RNA polymerase II p300/CBP-associated factor-associated factor 65 kDa subunit 6L isoform X1 [K03131]
- 120327835: transcription initiation factor TFIID subunit 9-like [K14535]
- 120334100: transcription initiation factor TFIID subunit 11-like [K03135]
- 120326838: transcription initiation factor TFIID subunit 13-like [K03127]
- 120334867: general transcription factor IIE subunit 1-like [K03136]
- 120331643: transcription initiation factor IIE subunit beta-like [K03137]
- 120325735: general transcription factor IIF subunit 2-like [K03139; EC 5.6.2.-]
- 120340438: general transcription factor IIH subunit 1-like [K03141]
- 120346221: general transcription factor IIH subunit 2-like [K03142]
- 120325704: general transcription factor IIH subunit 3-like [K03143]
- 120335437: LOW QUALITY PROTEIN: general transcription factor IIH subunit 3-like [K03143]
- 120344963: general transcription factor IIH subunit 4-like [K03144]
- 120340985: general transcription and DNA repair factor IIH helicase subunit XPB-like [K10843; EC 5.6.2.4]
- 120336717: general transcription and DNA repair factor IIH helicase subunit XPD-like isoform X1 [K10844; EC 5.6.2.3]
- 120345845: LOW QUALITY PROTEIN: cyclin-dependent kinase 7-like [K02202; EC 2.7.11.22, 2.7.11.23]
- 120342388: CDK-activating kinase assembly factor MAT1-like [K10842]
- 120339609: cyclin-H-like [K06634]
